Reactions with no subsystem in Sphingobacterium paucimobilis HER1398
Subsystem of EMBL GEMs Sphingobacterium paucimobilis HER1398, a genome-scale metabolic model of Sphingobacterium paucimobilis HER1398. It holds 18 reactions and 13 genes.

1. Oxygen Independent coproporphyrinogen-III oxidase (CPPPGOAN2_1)
   2 S-Adenosyl-L-methionine + Coproporphyrinogen III + 2 NADPH + 2 Ferredoxin (oxidized form 4:2) => 2 CO2 + 2 5'-Deoxyadenosine + 2 H+ + 2 L-Methionine + 2 NADP+ + Protoporphyrinogen IX + 2 Ferredoxin (reduced form 4:2)  (cytosol)
   Genes: WP_021071105.1

2. Biomass reaction (Growth)
   0.000215957 10-Formyltetrahydrofolate + 0.497466 L-Alanine + 0.000215957 S-Adenosyl-L-methionine + 0.286451 L-Arginine + 0.233442 L-Asparagine + 0.233442 L-Aspartate + 52.4155 ATP + 0.00504062 Calcium + 0.00504062 Chloride + 0.000557809 CoA + 9.68419e-05 Co2+ + 0.129292 CTP + 0.000686609 Cu2+ + 0.0886878 L-Cysteine + 0.0253397 DATP + 0.0261638 DCTP + 0.0261638 DGTP + 0.0253397 DTTP + 0.000215957 FAD + 0.00650293 Fe2+ + 0.00756142 Fe3+ + 0.254849 L-Glutamine + 0.254849 L-Glutamate + 0.59329 Glycine + 0.208303 GTP + 47.0666 H2O + 0.0917461 L-Histidine + 0.281354 L-Isoleucine + 0.189029 Potassium + 0.436303 L-Leucine + 0.332324 L-Lysine + 0.148832 L-Methionine + 0.00840103 Magnesium + 0.000215957 5,10-Methylenetetrahydrofolate + 0.000669178 Mn2+ + 9.68419e-05 Menaquinol 8 + 0.00177318 NAD+ + 0.000432883 NADP+ + 0.179414 L-Phenylalanine + 0.214074 L-Proline + 0.000215957 Pyridoxal 5'-phosphate + 0.000215957 Riboflavin + 0.208977 L-Serine + 0.004201 Sulfate + 0.000215957 5,6,7,8-Tetrahydrofolate + 0.000215957 Thiamine diphosphate + 0.245675 L-Threonine + 0.0550478 L-Tryptophan + 0.133541 L-Tyrosine + 0.0968419 Undecaprenyl-diphospho-N-acetylmuramoyl-(N-acetylglucosamine)-L-ala-D-glu-meso-2,6-diaminopimeloyl-D-ala-D-ala + 0.139553 UTP + 0.409798 L-Valine + 0.000330231 Zinc => 52.2462 ADP + 52.2462 H+ + 52.242 Phosphate + 0.749462 Diphosphate  (cytosol)

3. CYSS2, EC 2.5.1.47
   O-Acetyl-L-serine + Thiosulfate => Acetate + S-Sulfo-L-cysteine  (cytosol)
   Genes: WP_021069208.1

4. SCYSSL (SCYSSL_1)
   2 Reduced glutathione + S-Sulfo-L-cysteine <=> L-Cysteine + Oxidized glutathione + H+ + Sulfite  (cytosol)

5. O succinylhomoserine lyase  L cysteine (SHSL1_1)
   L-Cysteine + O-Succinyl-L-homoserine => H+ + Succinate + L Cystathionine  (cytosol)

6. Cystathionine g lyase (CYSTGL_1)
   H2O + L Cystathionine => 2-Oxobutanoate + L-Cysteine + Ammonium  (cytosol)
   Genes: WP_021069988.1

7. Cystathionine b lyase (CYSTL_1)
   H2O + L Cystathionine => L-Homocysteine + Ammonium + Pyruvate  (cytosol)
   Genes: WP_021070564.1

8. Cystathionine b synthase (CYSTS_2)
   L-Homocysteine + L-Serine => H2O + L Cystathionine  (cytosol)

9. Cysteine transaminase irreversible (CYSTAi), EC 2.6.1.3
   L-Glutamate + Mercaptopyruvate => 2-Oxoglutarate + L-Cysteine  (cytosol)

10. 3 hydroxyacyl CoA dehydratase  3 hydroxydodecanoyl CoA (ECOAH5_2)
   (S)-3-Hydroxydodecanoyl-CoA <=> H2O + Trans Dodec 2 enoyl CoA  (cytosol)
   Genes: WP_021068279.1

11. Glutathione peroxidase (GTHPe_1)
   Oxidized glutathione + 2 H2O <=> 2 Reduced glutathione + Hydrogen peroxide  (extracellular space)
   Genes: WP_021069873.1

12. 3 hydroxyacyl CoA dehydrogenase  acetoacetyl CoA (HACD1_2)
   Acetoacetyl-CoA + H+ + NADH <=> NAD+ + S 3 Hydroxybutyryl CoA  (cytosol)
   Genes: WP_021068548.1 or WP_021071757.1

13. 3 hydroxyacyl CoA dehydratase  3 hydroxybutanoyl CoA (ECOAH1_2)
   S 3 Hydroxybutyryl CoA <=> Crotonoyl-CoA + H2O  (cytosol)
   Genes: WP_021068279.1

14. IMP cyclohydrolase (ICH), EC 3.5.4.10
   5-Formamido-1-(5-phospho-D-ribosyl)imidazole-4-carboxamide => H2O + IMP  (cytosol)
   Genes: WP_021070132.1

15. Acetohydroxy acid isomeroreductase (KARA1i), EC 1.1.1.86
   (S)-2-Acetolactate + H+ + NADPH => (R)-2,3-Dihydroxy-3-methylbutanoate + NADP+  (cytosol)
   Genes: WP_021071261.1

16. Phosphoglycerate kinase (PGK_1)
   3-Phospho-D-glyceroyl phosphate + ADP <=> 3-Phospho-D-glycerate + ATP  (cytosol)
   Genes: WP_021069155.1

17. Phosphoglycerate mutase (PGM_1), EC 5.4.2.12
   3-Phospho-D-glycerate <=> D-Glycerate 2-phosphate  (cytosol)
   Genes: WP_021068400.1

18. PPGKr, EC 3.1.3.9
   D-Glucose 6-phosphate + H2O => D-Glucose + Phosphate  (cytosol)
   Genes: WP_021069814.1

Genes: WP_021071105.1, WP_021069208.1, WP_021069988.1, WP_021070564.1, WP_021068279.1, WP_021069873.1, WP_021068548.1, WP_021071757.1, WP_021070132.1, WP_021071261.1, WP_021069155.1, WP_021068400.1, WP_021069814.1